A KEGG organism pathway
Organism: Parabacteroides merdae (Prokaryotes > Bacteria > Bacteroidota > Parabacteroides)
Derived from the reference map by orthology, which does not show that the pathway is active here.

[Reaction sequence 1]
1. D-Glucose 1-phosphate => dTDP-glucose. dTTP + D-Glucose 1-phosphate <=> Diphosphate + dTDP-glucose (R02328, EC 2.7.7.24). Catalysed by glucose-1-phosphate thymidylyltransferase: rffH (INE87_00073).
2. dTDP-glucose => dTDP-4-oxo-6-deoxy-D-glucose. dTDP-glucose <=> dTDP-4-oxo-6-deoxy-D-glucose + H2O (R06513, EC 4.2.1.46). Catalysed by dTDP-glucose 4,6-dehydratase: rffG (INE87_00191).
3. dTDP-4-oxo-6-deoxy-D-glucose <=> dTDP-4-dehydro-beta-L-rhamnose (R06514, EC 5.1.3.13). Catalysed by dTDP-4-dehydrorhamnose 3,5-epimerase: rfbC (INE87_00190).
4. dTDP-4-dehydro-beta-L-rhamnose => dTDP-L-rhamnose. dTDP-L-rhamnose + NADP+ <=> dTDP-4-dehydro-beta-L-rhamnose + NADPH + H+ (R02777, EC 1.1.1.133). Catalysed by dTDP-4-dehydrorhamnose reductase: rmlD_1 (INE87_02866), rmlD_2 (INE87_03081).

The pathway described above: Polyketide sugar unit biosynthesis - Parabacteroides merdae
KEGG pathway pmer00523
Class: Metabolism > Metabolism of terpenoids and polyketides

[Modules complete in this genome]
  dTDP-L-Rha biosynthesis, Glc-1P => dTDP-L-Rha (M00793)
